One subsystem of EMBL GEMs Brevibacterium linens BS258, a genome-scale metabolic model of Brevibacterium linens BS258: 3 reactions and 3 genes.
The model file names no subsystems; reactions are grouped by the subsystem or pathway that their identifiers have in BiGG, VMH, KEGG or MetaCyc, so a group may be only a fragment of its pathway.

- AMP + Inorganic triphosphate ⇌ ADP + Diphosphate in the cytosol. Adenylate kinase (Inorganic triphosphate) (EC 2.7.4.3), encoded by WP_039206316.1.
- ATP + Ammonium + UTP → ADP + CTP + 2 H+ + Phosphate in the cytosol. CTP synthase  NH3 (EC 6.3.4.2), encoded by WP_062861840.1.
- H+ + H2O + 5-Methylcytosine ⇌ Ammonium + Thymine in the cytosol. 5-Methylcytosine aminohydrolase (EC 3.5.4.1), encoded by WP_039207913.1.

Subsystem: Nucleotide Metabolism